A KEGG organism pathway
Organism: Micromonas pusilla (Eukaryotes > Plants > Green algae > Mamiellophyceae)
The steps and any description are KEGG's general ones. This genome's genes are matched to them by orthology.

Reaction sequence 1 (genes listed for only part of it):
Step 1: 1-Phosphatidyl-D-myo-inositol => 1-Phosphatidyl-1D-myo-inositol 4-phosphate. ATP + 1-Phosphatidyl-D-myo-inositol <=> ADP + 1-Phosphatidyl-1D-myo-inositol 4-phosphate (R03361, EC 2.7.1.67). Catalysed by phosphatidylinositol 4-kinase B: MICPUCDRAFT_36377.
Step 2: 1-Phosphatidyl-1D-myo-inositol 4-phosphate => 1-Phosphatidyl-D-myo-inositol 4,5-bisphosphate. ATP + 1-Phosphatidyl-1D-myo-inositol 4-phosphate <=> ADP + 1-Phosphatidyl-D-myo-inositol 4,5-bisphosphate (R03469, EC 2.7.1.68). Catalysed by 1-phosphatidylinositol-4-phosphate 5-kinase: MICPUCDRAFT_16190.
Step 3: 1-Phosphatidyl-D-myo-inositol 4,5-bisphosphate => D-myo-Inositol 1,4,5-trisphosphate. 1-Phosphatidyl-D-myo-inositol 4,5-bisphosphate + H2O <=> D-myo-Inositol 1,4,5-trisphosphate + 1,2-Diacyl-sn-glycerol (R03435, EC 3.1.4.11). Catalysed by phosphatidylinositol phospholipase C, delta: MICPUCDRAFT_55672.
Step 4: D-myo-Inositol 1,4,5-trisphosphate => 1D-myo-Inositol 1,3,4,5-tetrakisphosphate. Reaction R03433. No gene is listed for this step.

Reaction sequence 2 (genes listed for only part of it):
Step 1: 1D-myo-Inositol 1,3,4-trisphosphate => 1D-myo-Inositol 1,3,4,6-tetrakisphosphate. Reaction R03429. No gene is listed for this step.
Step 2: 1D-myo-Inositol 1,3,4,6-tetrakisphosphate => 1D-myo-Inositol 1,3,4,5,6-pentakisphosphate. ATP + 1D-myo-Inositol 1,3,4,6-tetrakisphosphate <=> ADP + 1D-myo-Inositol 1,3,4,5,6-pentakisphosphate (R03478, EC 2.7.1.140). Catalysed by inositol-polyphosphate multikinase: MICPUCDRAFT_55246.
Step 3: 1D-myo-Inositol 1,3,4,5,6-pentakisphosphate => Phytic acid. Phytic acid + ADP <=> 1D-myo-Inositol 1,3,4,5,6-pentakisphosphate + ATP (R05202, EC 2.7.1.158). Catalysed by inositol-pentakisphosphate 2-kinase: MICPUCDRAFT_64376.

Further reactions:
  1D-myo-Inositol 1,3,4-trisphosphate => D-myo-Inositol 3,4-bisphosphate. 1D-myo-Inositol 1,3,4-trisphosphate + H2O <=> D-myo-Inositol 3,4-bisphosphate + Orthophosphate (R03427, EC 3.1.3.57). Catalysed by 3'(2'), 5'-bisphosphate nucleotidase / inositol polyphosphate 1-phosphatase: MICPUCDRAFT_52965.
  1D-myo-Inositol 3-phosphate => myo-Inositol. 1D-myo-Inositol 3-phosphate + H2O <=> myo-Inositol + Orthophosphate (R01187, EC 3.1.3.25). Catalysed by myo-inositol-1(or 4)-monophosphatase: MICPUCDRAFT_60543; inositol-phosphate phosphatase / L-galactose 1-phosphate phosphatase: MICPUCDRAFT_15690; inositol-phosphate phosphatase / L-galactose 1-phosphate phosphatase / histidinol-phosphatase: MICPUCDRAFT_14899.
  1-Phosphatidyl-D-myo-inositol => Inositol 1-phosphate. 1-Phosphatidyl-D-myo-inositol + H2O <=> Inositol 1-phosphate + 1,2-Diacyl-sn-glycerol (R03332, EC 3.1.4.11). Catalysed by phosphatidylinositol phospholipase C, delta: MICPUCDRAFT_55672.
  Inositol 1-phosphate => myo-Inositol. Inositol 1-phosphate + H2O <=> myo-Inositol + Orthophosphate (R01185, EC 3.1.3.25). Catalysed by myo-inositol-1(or 4)-monophosphatase: MICPUCDRAFT_60543; inositol-phosphate phosphatase / L-galactose 1-phosphate phosphatase: MICPUCDRAFT_15690; inositol-phosphate phosphatase / L-galactose 1-phosphate phosphatase / histidinol-phosphatase: MICPUCDRAFT_14899.
  Glycerone phosphate => D-Glyceraldehyde 3-phosphate. D-Glyceraldehyde 3-phosphate <=> Glycerone phosphate (R01015, EC 5.3.1.1). Catalysed by triosephosphate isomerase (TIM): MICPUCDRAFT_34435, MICPUCDRAFT_46562.
  myo-Inositol => 1-Phosphatidyl-D-myo-inositol. CDP-diacylglycerol + myo-Inositol <=> CMP + 1-Phosphatidyl-D-myo-inositol (R01802, EC 2.7.8.11). Catalysed by CDP-diacylglycerol--inositol 3-phosphatidyltransferase: MICPUCDRAFT_11360.
  1-Phosphatidyl-D-myo-inositol => 1-Phosphatidyl-1D-myo-inositol 3-phosphate. ATP + 1-Phosphatidyl-D-myo-inositol <=> ADP + 1-Phosphatidyl-1D-myo-inositol 3-phosphate (R03362, EC 2.7.1.137). Catalysed by phosphatidylinositol 3-kinase: MICPUCDRAFT_42284.
  1-Phosphatidyl-D-myo-inositol 4,5-bisphosphate => 1-Phosphatidyl-1D-myo-inositol 4-phosphate. 1-Phosphatidyl-D-myo-inositol 4,5-bisphosphate + H2O <=> 1-Phosphatidyl-1D-myo-inositol 4-phosphate + Orthophosphate (R04404, EC 3.1.3.36). Catalysed by inositol polyphosphate 5-phosphatase INPP5B/F: MICPUCDRAFT_47219; inositol polyphosphate 5-phosphatase INPP5E: MICPUCDRAFT_38698.
  1-Phosphatidyl-1D-myo-inositol 3-phosphate => 1-Phosphatidyl-1D-myo-inositol 3,5-bisphosphate. ATP + 1-Phosphatidyl-1D-myo-inositol 3-phosphate <=> ADP + 1-Phosphatidyl-1D-myo-inositol 3,5-bisphosphate (R05802, EC 2.7.1.150). Catalysed by 1-phosphatidylinositol-3-phosphate 5-kinase: MICPUCDRAFT_18503.
  Phosphatidylinositol-3,4,5-trisphosphate => 1-Phosphatidyl-1D-myo-inositol 3,4-bisphosphate. Phosphatidylinositol-3,4,5-trisphosphate + H2O <=> 1-Phosphatidyl-1D-myo-inositol 3,4-bisphosphate + Orthophosphate (R09827, EC 3.1.3.36). Catalysed by inositol polyphosphate 5-phosphatase INPP5B/F: MICPUCDRAFT_47219; inositol polyphosphate 5-phosphatase INPP5E: MICPUCDRAFT_38698.
  1-Phosphatidyl-1D-myo-inositol 3,5-bisphosphate => 1-Phosphatidyl-1D-myo-inositol 3-phosphate. 1-Phosphatidyl-1D-myo-inositol 3,5-bisphosphate + H2O <=> 1-Phosphatidyl-1D-myo-inositol 3-phosphate + Orthophosphate (R12124, EC 3.1.3.-). Catalysed by phosphatidylinositol 3,5-bisphosphate 5-phosphatase: MICPUCDRAFT_22395.
  1D-myo-Inositol 1,4-bisphosphate => myo-Inositol 4-phosphate. 1D-myo-Inositol 1,4-bisphosphate + H2O <=> myo-Inositol 4-phosphate + Orthophosphate (R03393, EC 3.1.3.57). Catalysed by 3'(2'), 5'-bisphosphate nucleotidase / inositol polyphosphate 1-phosphatase: MICPUCDRAFT_52965.
  myo-Inositol 4-phosphate => myo-Inositol. myo-Inositol 4-phosphate + H2O <=> myo-Inositol + Orthophosphate (R01186, EC 3.1.3.25). Catalysed by myo-inositol-1(or 4)-monophosphatase: MICPUCDRAFT_60543; inositol-phosphate phosphatase / L-galactose 1-phosphate phosphatase: MICPUCDRAFT_15690; inositol-phosphate phosphatase / L-galactose 1-phosphate phosphatase / histidinol-phosphatase: MICPUCDRAFT_14899.
  D-myo-Inositol 1,4,5-trisphosphate => 1D-myo-Inositol 1,4,5,6-tetrakisphosphate. ATP + D-myo-Inositol 1,4,5-trisphosphate <=> ADP + 1D-myo-Inositol 1,4,5,6-tetrakisphosphate (R05800, EC 2.7.1.151). Catalysed by inositol-polyphosphate multikinase: MICPUCDRAFT_55246.
  1D-myo-Inositol 1,4,5,6-tetrakisphosphate => 1D-myo-Inositol 1,3,4,5,6-pentakisphosphate. ATP + 1D-myo-Inositol 1,4,5,6-tetrakisphosphate <=> ADP + 1D-myo-Inositol 1,3,4,5,6-pentakisphosphate (R05801, EC 2.7.1.151). Catalysed by inositol-polyphosphate multikinase: MICPUCDRAFT_55246.
  Phytic acid => 1-Diphosinositol pentakisphosphate. ATP + Phytic acid <=> ADP + 1-Diphosinositol pentakisphosphate (R05799, EC 2.7.4.24). Catalysed by inositol-hexakisphosphate/diphosphoinositol-pentakisphosphate 1-kinase: MICPUCDRAFT_17536.
  5-PP-InsP5 => 1D-myo-Inositol 1,5-bis(diphosphate) 2,3,4,6-tetrakisphosphate. ATP + 5-PP-InsP5 <=> ADP + 1D-myo-Inositol 1,5-bis(diphosphate) 2,3,4,6-tetrakisphosphate (R08964, EC 2.7.4.24). Catalysed by inositol-hexakisphosphate/diphosphoinositol-pentakisphosphate 1-kinase: MICPUCDRAFT_17536.
  D-Glucose 6-phosphate <=> 1D-myo-Inositol 3-phosphate (R07324, EC 5.5.1.4). Catalysed by myo-inositol-1-phosphate synthase: MICPUCDRAFT_31973.

The pathway described above: Inositol phosphate metabolism - Micromonas pusilla
KEGG pathway mpp00562
Class: Metabolism > Carbohydrate metabolism
